Organism: Tarenaya hassleriana
Source: SpiderflowerCyc enzyme list, placed on PMN pathways by enzyme name (computationally predicted pathway/genome database)

Reactions in order:
1. an [HPr protein]-Nπ-phospho-L-histidine [in] + D-mannopyranose [out] => D-mannopyranose 6-phosphate [in] + an [HPr]-L-histidine [in] (EC 2.7.1.191; location: inner membrane (sensu Gram-negative Bacteria))
   no enzyme is linked to this step in the database
2. D-mannopyranose 6-phosphate <=> β-D-fructofuranose 6-phosphate (EC 5.3.1.8)
   enzyme: mannose-6-phosphate isomerase, encoded by LOC104820945, LOC104805568, LOC104808353

Genes (3): LOC104820945, LOC104805568, LOC104808353

Pathway name: D-mannose degradation

Identifier: MANNCAT-PWY
Pathway class: D-Mannose-Degradation
Linked pathways: β-D-fructofuranose 6-phosphate -> glycolysis II (from fructose 6-phosphate)
Evidence in the reference record: experimental

Summary (from the reference record of this pathway):
Note: The existence of this pathway has been computationally predicted in more than one plant species. The set of predicted target species can be identified by clicking on the computer icon in the upper right corner of the pathway page and reading the CURATOR11 references. Preliminary reviews by PMN curators, based on various criteria, indicate that the pathway might be relevant in the predicted target species. Nevertheless, experimental evidence to support the existence of this pathway in these species was not found through a literature scan. General Information: There is no convincing evidence for the occurence of free mannose in plants other than during the breakdown of reserve mannans of seeds and the storage mannans of certain vegetative organs. Release of free mannose from storage polymers requires the cooperative activity of α-glycosidases, β-mannanases and β-mannosidases (for review, see ). Nevertheless, D-mannose is a common constituent of carbohydrates and glycoproteins in the cell wall. Following a study of two hexokinases (HKs) in spinach (hexokinases I and II), which were shown to have very low apparent Km values for mannose and high mannokinase activity, it was postulated that those enzymes might contribute to an apparent lack of free mannose in green leaves. In general, mannose is transported into the cell and phosphorylated by HK with an efficiency comparable to glucose. However, the metabolism of α-D-mannose 6-phosphate by either hexose phosphate isomerase (as depicted in this pathway; EC 5.3.1.8) or hexose-6-phosphate dehydrogenase is inefficient (for review, see [PMID 7827498]).
